Organism: Marchantia polymorpha
Source: MapMan bin assignment (PLAZA 5.0)

Route (3):
Mapoly0061s0125, Mapoly0108s0048, Mapoly0008s0230

Membrane juxtaposition-dependent route (3):
Mapoly0001s0396 Mapoly0034s0093 Mapoly0097s0059

Decarboxylase (1):
Mapoly0144s0014

MapMan bin: Lipid metabolism > glycerolipid biosynthesis > phosphatidylethanolamine > mitochondrial phosphatidylserine decarboxylation pathway
Identifier: 5.2.4.3
Parent bin: Lipid metabolism > glycerolipid biosynthesis > phosphatidylethanolamine
Child terms with annotated genes: Lipid metabolism > glycerolipid biosynthesis > phosphatidylethanolamine > mitochondrial phosphatidylserine decarboxylation pathway > phosphatidylserine-transfer-dependent route (3); Lipid metabolism > glycerolipid biosynthesis > phosphatidylethanolamine > mitochondrial phosphatidylserine decarboxylation pathway > membrane juxtaposition-dependent route (3); Lipid metabolism > glycerolipid biosynthesis > phosphatidylethanolamine > mitochondrial phosphatidylserine decarboxylation pathway > phosphatidylserine decarboxylase (1)
